Phosphatidylglycerol biosynthesis in Succinivibrio dextrinosolvens

Class: Phospholipid metabolism. Proteins placed by automatic annotation (unreviewed entries).

Sub-pathway: phosphatidylglycerol from CDP-diacylglycerol
Step 2 of 2: phosphatidylglycerophosphatase (EC 3.1.3.27). Genes: SAMN04487865_11043 (A0A662ZF04)
  a 1,2-diacyl-sn-glycero-3-phospho-(1'-sn-glycero-3'-phosphate) + H2O = a 1,2-diacyl-sn-glycero-3-phospho-(1'-sn-glycerol) + phosphate [RHEA:33751]
